Propanoyl-CoA Degradation (SMP0501816)

Organism: Escherichia coli IAI1
Category: Metabolite Pathway / Metabolic
Propagated by homology from SMP0002069

Description:
The degradation of propanoyl-CoA starts with propanoyl-CoA undergoing a decarboxylase reaction by reacting with hydrogen carbonate and ATP resulting in the release of a phosphate, an ADP, a hydrogen ion and an S-methylmalonyl-CoA. This compound in turn reacts through an epimerase reaction resulting in the release of a R-methylmalonyl-CoA. This compound in turn can undergo a reversible reaction through a methylmalonyl-CoA mutase resulting in the release of a succinyl-CoA. This compound can be converted back to R-methylmalonyl-CoA through a methylmalonyl-CoA mutase. Methylmalonyl-CoA can then be converted into propanoyl-CoA through a methylmalonyl CoA decarboxylase . This compound in turn reacts with a succinate through a propionyl-CoA succinate CoA transferase resulting in the release of a propanoate and a succinyl-CoA.

Compounds and other labels in the diagram:
Adenosylcobalamin; Propionic acid; Propionyl-CoA; R-Methylmalonyl-CoA; S-Methylmalonyl-CoA; Succinic acid; Succinyl-CoA

Reactions among these elements:
1. R-Methylmalonyl-CoA + Hydrogen Ion => Propionyl-CoA + Carbon dioxide; catalysed by methylmalonyl-CoA decarboxylase

References:
PMID 1355087, PMID 18950999, PMID 9278503, PMID 16738553, PMID 10769117